Organism: Physcomitrium patens
Source: MapMan bin assignment (PLAZA 5.0)

Subgroup 1 (1):
Pp3c15_11080

MapMan bin: Protein homeostasis > ubiquitin-proteasome system > ubiquitin-fold protein conjugation > URM conjugation
Identifier: 19.2.2.7
Parent bin: Protein homeostasis > ubiquitin-proteasome system > ubiquitin-fold protein conjugation
Child terms with annotated genes: Protein homeostasis > ubiquitin-proteasome system > ubiquitin-fold protein conjugation > URM conjugation > ubiquitin-fold protein (URM1) (1)
